Pathway: O-Antigen nucleotide sugar biosynthesis - Phascolarctobacterium faecium
KEGG pathway pfac00541
Organism: Phascolarctobacterium faecium (Prokaryotes > Bacteria > other Bacillota > Phascolarctobacterium)
The steps and any description are KEGG's general ones. This genome's genes are matched to them by orthology.
Class: Metabolism > Glycan biosynthesis and metabolism

ADP-LDmanHep biosynthesis, sedoheptulose-7P => ADP-LDmanHep (module M00064, complete in this genome)
Step 1: Sedoheptulose 7-phosphate <=> D-glycero-beta-D-manno-Heptose 7-phosphate (R05645, EC 5.3.1.28). Catalysed by D-sedoheptulose 7-phosphate isomerase: gmhA (PFJ30894_00060).
Step 2: D-glycero-beta-D-manno-Heptose 7-phosphate => D-glycero-beta-D-manno-Heptose 1,7-bisphosphate. ATP + D-glycero-beta-D-manno-Heptose 7-phosphate <=> ADP + D-glycero-beta-D-manno-Heptose 1,7-bisphosphate (R05646, EC 2.7.1.167). Catalysed by D-beta-D-heptose 7-phosphate kinase / D-beta-D-heptose 1-phosphate adenosyltransferase: hldE (PFJ30894_00059).
Step 3: D-glycero-beta-D-manno-Heptose 1,7-bisphosphate => D-glycero-beta-D-manno-Heptose 1-phosphate. D-glycero-beta-D-manno-Heptose 1,7-bisphosphate + H2O <=> D-glycero-beta-D-manno-Heptose 1-phosphate + Orthophosphate (R05647, EC 3.1.3.82). Catalysed by D-glycero-D-manno-heptose 1,7-bisphosphate phosphatase: gmhB (PFJ30894_00057).
Step 4: D-glycero-beta-D-manno-Heptose 1-phosphate => ADP-D-glycero-beta-D-manno-heptose. ATP + D-glycero-beta-D-manno-Heptose 1-phosphate <=> Diphosphate + ADP-D-glycero-beta-D-manno-heptose (R05644, EC 2.7.7.70). Catalysed by D-beta-D-heptose 7-phosphate kinase / D-beta-D-heptose 1-phosphate adenosyltransferase: hldE.
Step 5: ADP-D-glycero-beta-D-manno-heptose <=> ADP-L-glycero-beta-D-manno-heptose (R05176, EC 5.1.3.20). Catalysed by ADP-L-glycero-D-manno-heptose 6-epimerase: hldD (PFJ30894_00058).

CMP-KDO biosynthesis, ribulose-5P => CMP-KDO (module M00063, complete in this genome)
Step 1: D-Ribulose 5-phosphate <=> D-Arabinose 5-phosphate. D-Arabinose 5-phosphate <=> D-Ribulose 5-phosphate (R01530, EC 5.3.1.13). Catalysed by arabinose-5-phosphate isomerase: kdsD (PFJ30894_00854).
Step 2: D-Arabinose 5-phosphate => 3-Deoxy-D-manno-octulosonate 8-phosphate. 3-Deoxy-D-manno-octulosonate 8-phosphate + Orthophosphate <=> Phosphoenolpyruvate + D-Arabinose 5-phosphate + H2O (R03254, EC 2.5.1.55). Catalysed by 2-dehydro-3-deoxyphosphooctonate aldolase (KDO 8-P synthase): kdsA (PFJ30894_00853).
Step 3: 3-Deoxy-D-manno-octulosonate 8-phosphate => 3-Deoxy-D-manno-octulosonate. 3-Deoxy-D-manno-octulosonate 8-phosphate + H2O <=> 3-Deoxy-D-manno-octulosonate + Orthophosphate (R03350, EC 3.1.3.45). Catalysed by 3-deoxy-D-manno-octulosonate 8-phosphate phosphatase (KDO 8-P phosphatase): kdsC (PFJ30894_00855).
Step 4: 3-Deoxy-D-manno-octulosonate => CMP-3-deoxy-D-manno-octulosonate. CTP + 3-Deoxy-D-manno-octulosonate <=> Diphosphate + CMP-3-deoxy-D-manno-octulosonate (R03351, EC 2.7.7.38). Catalysed by 3-deoxy-manno-octulosonate cytidylyltransferase (CMP-KDO synthetase): kdsB (PFJ30894_00852).

GDP-L-Fuc biosynthesis, GDP-Man => GDP-L-Fuc (module M01016, complete in this genome)
Step 1: GDP-mannose => GDP-4-dehydro-6-deoxy-D-mannose. GDP-mannose <=> GDP-4-dehydro-6-deoxy-D-mannose + H2O (R00888, EC 4.2.1.47). Catalysed by GDPmannose 4,6-dehydratase: gmd (PFJ30894_01736).
Step 2: GDP-4-dehydro-6-deoxy-D-mannose => GDP-L-fucose. GDP-L-fucose + NADP+ <=> GDP-4-dehydro-6-deoxy-D-mannose + NADPH + H+ (R05692, EC 1.1.1.271). Catalysed by GDP-L-fucose synthase: fcl (PFJ30894_01732).

GDP-DDmanHep biosynthesis, sedoheptulose-7P => GDP-DDmanHep (module M01028, partly present)
Step 1: Sedoheptulose 7-phosphate <=> D-glycero-alpha-D-manno-Heptose 7-phosphate (R09769, EC 5.3.1.28). Catalysed by D-sedoheptulose 7-phosphate isomerase: gmhA.
Step 2: D-glycero-alpha-D-manno-Heptose 7-phosphate => D-glycero-alpha-D-manno-Heptose 1,7-bisphosphate. Reaction R09770. No gene is listed for this step.
Step 3: D-glycero-alpha-D-manno-Heptose 1,7-bisphosphate => D-glycero-alpha-D-manno-Heptose 1-phosphate. D-glycero-alpha-D-manno-Heptose 1,7-bisphosphate + H2O <=> D-glycero-alpha-D-manno-Heptose 1-phosphate + Orthophosphate (R09771, EC 3.1.3.83). Catalysed by D-glycero-D-manno-heptose 1,7-bisphosphate phosphatase: gmhB.
Step 4: D-glycero-alpha-D-manno-Heptose 1-phosphate => GDP-D-glycero-alpha-D-manno-heptose. Reaction R09772. No gene is listed for this step.

Further reactions
  dTDP-glucose => dTDP-4-oxo-6-deoxy-D-glucose. dTDP-glucose <=> dTDP-4-oxo-6-deoxy-D-glucose + H2O (R06513, EC 4.2.1.46). Catalysed by dTDP-glucose 4,6-dehydratase: strE (PFJ30894_01728).
  UDP-N-acetyl-alpha-D-glucosamine <=> UDP-N-acetyl-D-mannosamine (R00420, EC 5.1.3.14). Catalysed by UDP-N-acetylglucosamine 2-epimerase (non-hydrolysing): mnaA (PFJ30894_00815).
  D-Mannose 1-phosphate <=> GDP-mannose. GTP + D-Mannose 1-phosphate <=> Diphosphate + GDP-mannose (R00885, EC 2.7.7.13). Catalysed by mannose-1-phosphate guanylyltransferase: algA (PFJ30894_01730).
  D-Glucose 1-phosphate <=> UDP-glucose. UTP + D-Glucose 1-phosphate <=> Diphosphate + UDP-glucose (R00289, EC 2.7.7.9). Catalysed by UTP--glucose-1-phosphate uridylyltransferase: gtaB (PFJ30894_02340).
  N-Acetyl-alpha-D-glucosamine 1-phosphate => UDP-N-acetyl-alpha-D-glucosamine. UTP + N-Acetyl-alpha-D-glucosamine 1-phosphate <=> Diphosphate + UDP-N-acetyl-alpha-D-glucosamine (R00416, EC 2.7.7.23). Catalysed by bifunctional UDP-N-acetylglucosamine pyrophosphorylase / glucosamine-1-phosphate N-acetyltransferase: glmU (PFJ30894_00799).

Modules complete in this genome
  CMP-KDO biosynthesis, ribulose-5P => CMP-KDO (M00063)
  ADP-LDmanHep biosynthesis, sedoheptulose-7P => ADP-LDmanHep (M00064)
  GDP-L-Fuc biosynthesis, GDP-Man => GDP-L-Fuc (M01016)
